Organism: Streptosporangium subroseum. Proteins placed by automatic annotation (unreviewed entries).

Sub-pathway: L-kynurenine from L-tryptophan
Step 1 of 2: tryptophan 2,3-dioxygenase (EC 1.13.11.11). Genes: kynA (SAMN05216276_1007193, A0A239DKJ4)
  L-tryptophan + O2 = N-formyl-L-kynurenine [RHEA:24536]

Pathway: L-tryptophan degradation via kynurenine pathway (amino-acid degradation) in Streptosporangium subroseum.
